Propanoate degradation in Mycolicibacterium poriferae

Class: Organic acid metabolism. Proteins placed by automatic annotation (unreviewed entries).

Member: aconitate hydratase (EC 4.2.1.3); 2-methylisocitrate dehydratase (EC 4.2.1.99). Genes: acnA (MPOR_30600, A0A6N4VBM3)
  citrate = D-threo-isocitrate [RHEA:10336]
  (2S,3R)-3-hydroxybutane-1,2,3-tricarboxylate = 2-methyl-cis-aconitate + H2O [RHEA:17941]
Member: 2-methylisocitrate dehydratase (EC 4.2.1.99). Genes: leuC (MPOR_24690, A0A6N4VBE3)
  (2S,3R)-3-hydroxybutane-1,2,3-tricarboxylate = 2-methyl-cis-aconitate + H2O [RHEA:17941]
